L-threonine biosynthesis in Sphingobium ummariense RL-3

Class: Amino-acid biosynthesis. Proteins placed by automatic annotation (unreviewed entries).

Sub-pathway: L-threonine from L-aspartate
Step 1 of 5: aspartate kinase (EC 2.7.2.4). Genes: M529_00895 (T0KLF0)
  L-aspartate + ATP = 4-phospho-L-aspartate + ADP [RHEA:23776]
Step 2 of 5: aspartate-semialdehyde dehydrogenase (EC 1.2.1.11). Genes: asd (M529_14380, T0J0K8)
  L-aspartate 4-semialdehyde + phosphate + NADP(+) = 4-phospho-L-aspartate + NADPH + H(+) [RHEA:24284]
Step 4 of 5: homoserine kinase (EC 2.7.1.39). Genes: thrB (M529_13580, T0IS63)
  L-homoserine + ATP = O-phospho-L-homoserine + ADP + H(+) [RHEA:13985]
Step 5 of 5: threonine synthase (EC 4.2.3.1). Genes: M529_06840 (T0IVW4), M529_01490 (T0J7T6)
  O-phospho-L-homoserine + H2O = L-threonine + phosphate [RHEA:10840]

Not placed at a step:
Other members. Genes: M529_07320 (T0IVH5)
